Organism: Homo sapiens
Evidence: text mining, prediction, high-throughput screens or automatic expansion of pathway diagrams; not curated as such by hand

Text-mined or predicted regulation:
1. POU2F2 (POU domain, class 2, transcription factor 2) induces transcription of [this gene product] [ExTRI; PMID 7885824]
2. Transcription factors without a cited paper, each regulates transcription of [this gene product]: ATF1, CREB1, E2F1, FLI1, FOXP2, HMGN3, HOXA9, IRF2, KLF1, KLF5, LYL1, MEIS1, MXI1, MYC, MYCN, NFE2, NFYB, NRF1, RFX2, RFX5, STAT5B, TBP, ZFX [ReMap, DoRothEA confidence D]; CEBPA, ETS1, FOXP1, HNF4A, MITF, STAT1, TAL1, TFAP2C [PAZAR, DoRothEA confidence D]; CTCF, FOS [HOCOMOCO, PAZAR, DoRothEA confidence C]; E2F4 [ARACNe-GTEx, PAZAR, DoRothEA confidence D]; EGR1 [PAZAR, ReMap, DoRothEA confidence B]

Target: RPN1
Identifier: P04843
Protein name: Dolichyl-diphosphooligosaccharide--protein glycosyltransferase subunit 1